A KEGG organism pathway
Organism: Trifolium pratense (red clover) (Eukaryotes > Plants > Eudicots > Pea family)
Genes are placed on KEGG's reference pathway by orthology. The organism may not use every step.

## Genes
123904007: light-harvesting complex I chlorophyll a/b binding protein 1 [K08907]
123883970: photosystem I chlorophyll a/b-binding protein 6, chloroplastic [K08908]
123884646: chlorophyll a-b binding protein 7, chloroplastic [K08908]
123924739: light-harvesting complex I chlorophyll a/b binding protein 3 [K08909]
123913542: light-harvesting complex I chlorophyll a/b binding protein 4 [K08910]
123919058: light-harvesting complex I chlorophyll a/b binding protein 5 [K08911]
123907692: chlorophyll a-b binding protein of LHCII type 1-like [K08912]
123918794: chlorophyll a-b binding protein of LHCII type 1 [K08912]
123895233: light-harvesting complex II chlorophyll a/b binding protein 3 [K08914]
123911508: light-harvesting complex II chlorophyll a/b binding protein 5 [K08916]
123885128: light-harvesting complex II chlorophyll a/b binding protein 7 [K14172]

The pathway described above: Photosynthesis - antenna proteins - Trifolium pratense (red clover)
KEGG pathway tpra00196
Class: Metabolism > Energy metabolism
